IMP biosynthesis via de novo pathway in Chondrus crispus

Class: Purine metabolism. Proteins placed by automatic annotation (unreviewed entries).

Sub-pathway: 5-amino-1-(5-phospho-D-ribosyl)imidazole-4-carboxamide from 5-amino-1-(5-phospho-D-ribosyl)imidazole-4-carboxylate
Step 2 of 2: adenylosuccinate lyase (EC 4.3.2.2). Genes: CHC_T00008097001 (R7Q324)
  (2S)-2-[5-amino-1-(5-phospho-beta-D-ribosyl)imidazole-4-carboxamido]succinate = 5-amino-1-(5-phospho-beta-D-ribosyl)imidazole-4-carboxamide + fumarate [RHEA:23920]
  N(6)-(1,2-dicarboxyethyl)-AMP = fumarate + AMP [RHEA:16853]

Sub-pathway: IMP from 5-formamido-1-(5-phospho-D-ribosyl)imidazole-4-carboxamide
Step 1 of 1: IMP cyclohydrolase (EC 3.5.4.10); phosphoribosylaminoimidazolecarboxamide formyltransferase (EC 2.1.2.3). Genes: CHC_T00009056001 (R7Q3B1)
  IMP + H2O = 5-formamido-1-(5-phospho-D-ribosyl)imidazole-4-carboxamide [RHEA:18445]
  (6R)-10-formyltetrahydrofolate + 5-amino-1-(5-phospho-beta-D-ribosyl)imidazole-4-carboxamide = 5-formamido-1-(5-phospho-D-ribosyl)imidazole-4-carboxamide + (6S)-5,6,7,8-tetrahydrofolate [RHEA:22192]

Not placed at a step:
Other members. Genes: CHC_T00009506001 (R7Q546), CHC_T00009497001 (R7QFE3), CHC_T00008410001 (R7QRW7), CHC_T00008585001 (R7QT06), CHC_T00000892001 (R7QTV0)
